A KEGG organism pathway
Organism: Acholeplasma brassicae (Prokaryotes > Bacteria > Mycoplasmatota > Acholeplasma)
Projected from a reference pathway through KEGG orthologs, so not all of it need apply to this organism.

Interactions and regulation (reference wiring, genes placed by orthology):
Key: -> activation, -| inhibition, => induced expression, =| repressed expression, --- binding, -+- dissociation, ..> indirect effect, -/- lost interaction, ... state change.
nifS -> thiI

Genes:
nifS (BN85301720): Cysteine desulfurase [K04487; EC 2.8.1.7]
mnmA (BN85312200): tRNA-specific 2-thiouridylase MnmA [K00566; EC 2.8.1.13]
thiI (BN85313660): tRNA sulfurtransferase [K03151; EC 2.8.1.4]

Name of this pathway: Sulfur relay system - Acholeplasma brassicae
KEGG pathway abra04122
Class: Genetic Information Processing > Folding, sorting and degradation
